# ZKSCAN8
Organism: Homo sapiens

Predicted complexes listed under this subunit:
ZNF197, ZKSCAN8 [hu.MAP3]
ZKSCAN8, ZSCAN30 [hu.MAP3]
PRDM15, ZKSCAN8, UTP23 [hu.MAP]
ZKSCAN8, ZNF770, ZNF574 [hu.MAP]
ZKSCAN8, ZNF770, ZNF574, ZNF526 [hu.MAP]
ZNF646, ZBTB24, ZKSCAN8, ZNF845 [hu.MAP3]
ZNF197, ZKSCAN8, ZSCAN30, ZNF236 [hu.MAP3]
ZNF646, ZBTB24, THAP12, ZKSCAN8, ZNF845, TSPYL1 [hu.MAP3]
ZNF197, ZKSCAN1, ZNF26, ZSCAN20, ZKSCAN8, ZSCAN29, ZNF397 [hu.MAP2]
ZNF197, ZNF646, ZBTB24, THAP12, ZNF445, ZKSCAN8, ZNF845, PRDM10, ZNF236 [hu.MAP3]
ZNF197, ZBTB24, ZNF445, ZKSCAN8, ZNF770, ZNF845, ZKSCAN3, PRDM10, ZNF236 [hu.MAP3]